Phosphatidylglycerol biosynthesis in Solemya velesiana gill symbiont

Class: Phospholipid metabolism. Proteins placed by automatic annotation (unreviewed entries).

Sub-pathway: phosphatidylglycerol from CDP-diacylglycerol
Step 2 of 2: phosphatidylglycerophosphatase (EC 3.1.3.27). Genes: BOW51_05370 (A0A1T2KVD9)
  a 1,2-diacyl-sn-glycero-3-phospho-(1'-sn-glycero-3'-phosphate) + H2O = a 1,2-diacyl-sn-glycero-3-phospho-(1'-sn-glycerol) + phosphate [RHEA:33751]
